Organism: Homo sapiens

Components:
- HBD (Hemoglobin subunit delta, UniProt P02042)
- CELA3B (Chymotrypsin-like elastase family member 3B, UniProt P08861)
- FCRL2 (Fc receptor-like protein 2, UniProt Q96LA5)

hu.MAP: huMAP3_14826.1
Evidence: machine learning method evidence used in automatic assertion (ECO:0008004)

Complex: Predicted complex CELA3B-FCRL2-HBD
Complex Portal accession: CPX-20169